Organism: Solanum lycopersicum
Source: MapMan bin assignment (PLAZA 5.0)

Inner envelope component (1):
Solyc01g096780.4

Outer envelope component (1):
Solyc07g066170.4

MapMan bin: Cytoskeleton organisation > nuclear dynamics > nuclear movement > SUN-WIP cytoskeleton-nucleoskeleton-linker complex
Identifier: 20.4.2.1
Parent bin: Cytoskeleton organisation > nuclear dynamics > nuclear movement
Child terms with annotated genes: Cytoskeleton organisation > nuclear dynamics > nuclear movement > SUN-WIP cytoskeleton-nucleoskeleton-linker complex > inner nuclear envelope component Cter-SUN (1); Cytoskeleton organisation > nuclear dynamics > nuclear movement > SUN-WIP cytoskeleton-nucleoskeleton-linker complex > outer nuclear envelope component WIP (1)
